Carbohydrate metabolism > starch metabolism > degradation > hydrolysis and phosphorolysis > starch-debranching activities > pullulanase (PU1)
Eucalyptus grandis, MapMan bin assignment (PLAZA 5.0)

Identifier: 3.2.3.3.2.2
Parent bin: Carbohydrate metabolism > starch metabolism > degradation > hydrolysis and phosphorolysis > starch-debranching activities

Genes assigned to this bin (1):
- LOC104454143 (pullulanase 1, chloroplastic)
